Solute transport > primary active transport
Phyllostachys edulis, MapMan bin assignment (PLAZA 5.0)

Identifier: 24.1
Parent bin: Solute transport
Child terms with annotated genes: Solute transport > primary active transport > V-type ATPase complex (64); Solute transport > primary active transport > P-type ATPase superfamily (98); Solute transport > primary active transport > ABC superfamily (167); Solute transport > primary active transport > VHP PPase family (13)

Solute transport > primary active transport > V-type ATPase complex (64):
- PH02Gene00235
- PH02Gene00504
- PH02Gene02251
- PH02Gene02433
- PH02Gene04217
- PH02Gene04941
- PH02Gene05063
- PH02Gene05542
- PH02Gene06595
- PH02Gene06844
- PH02Gene07438
- PH02Gene07660
- PH02Gene08113
- PH02Gene08671
- PH02Gene10188
- PH02Gene11979
- PH02Gene12921
- PH02Gene13692
- PH02Gene14113
- PH02Gene14370
- PH02Gene14458
- PH02Gene14984
- PH02Gene16967
- PH02Gene17140
- PH02Gene17726
- PH02Gene19488
- PH02Gene20480
- PH02Gene20680
- PH02Gene20883
- PH02Gene23827
- PH02Gene24549
- PH02Gene25325
- PH02Gene25753
- PH02Gene25812
- PH02Gene26850
- PH02Gene27763
- PH02Gene28298
- PH02Gene28861
- PH02Gene30212
- PH02Gene30255
- PH02Gene30667
- PH02Gene31689
- PH02Gene32738
- PH02Gene33465
- PH02Gene34094
- PH02Gene34336
- PH02Gene35183
- PH02Gene35248
- PH02Gene35658
- PH02Gene35843
- PH02Gene36332
- PH02Gene39712
- PH02Gene43165
- PH02Gene45127
- PH02Gene45900
- PH02Gene46347
- PH02Gene46726
- PH02Gene46857
- PH02Gene46880
- PH02Gene47091
- PH02Gene48014
- PH02Gene48534
- PH02Gene50061
- PH02Gene51482

Solute transport > primary active transport > P-type ATPase superfamily (98):
PH02Gene26165, PH02Gene31706, PH02Gene12412, PH02Gene09327, PH02Gene39838, PH02Gene46876, PH02Gene27493, PH02Gene21959, PH02Gene33297, PH02Gene16956, PH02Gene29898, PH02Gene43895, PH02Gene40425, PH02Gene41028, PH02Gene15153, PH02Gene36149, PH02Gene08406, PH02Gene07093, PH02Gene11496, PH02Gene16020, PH02Gene15212, PH02Gene50997, PH02Gene50520, PH02Gene46595, PH02Gene00914,
PH02Gene30113, PH02Gene28100, PH02Gene34105, PH02Gene32523, PH02Gene21200, PH02Gene12199, PH02Gene32798, PH02Gene18591, PH02Gene25342, PH02Gene04522, PH02Gene29582, PH02Gene34431, PH02Gene15926, PH02Gene01191, PH02Gene10403, PH02Gene39985, PH02Gene11901, PH02Gene36823, PH02Gene36315, PH02Gene10168, PH02Gene00129, PH02Gene12650, PH02Gene16958, PH02Gene07493, PH02Gene21592,
PH02Gene43358, PH02Gene04168, PH02Gene09106, PH02Gene23032, PH02Gene24301, PH02Gene17131, PH02Gene22442, PH02Gene18330, PH02Gene02229, PH02Gene10320, PH02Gene31274, PH02Gene19436, PH02Gene31379, PH02Gene26842, PH02Gene11935, PH02Gene04955, PH02Gene43361, PH02Gene35449, PH02Gene46969, PH02Gene11832, PH02Gene30366, PH02Gene50946, PH02Gene36766, PH02Gene46314, PH02Gene44545,
PH02Gene46398, PH02Gene24185, PH02Gene40044, PH02Gene36908, PH02Gene48923, PH02Gene00441, PH02Gene11682, PH02Gene38277, PH02Gene16714, PH02Gene42170, PH02Gene42725, PH02Gene17457, PH02Gene33073, PH02Gene15831, PH02Gene33301, PH02Gene46416, PH02Gene39114, PH02Gene06214, PH02Gene02779, PH02Gene13864, PH02Gene50810, PH02Gene42396, PH02Gene15983

Solute transport > primary active transport > ABC superfamily (167):
PH02Gene41405 PH02Gene17223 PH02Gene18440 PH02Gene38320 PH02Gene38929 PH02Gene07495 PH02Gene38406 PH02Gene02096 PH02Gene16387 PH02Gene45651 PH02Gene40371 PH02Gene18703 PH02Gene30805 PH02Gene50365 PH02Gene14838 PH02Gene09458 PH02Gene33566 PH02Gene06567 PH02Gene34468 PH02Gene35123 PH02Gene22912 PH02Gene39095 PH02Gene38319 PH02Gene01259 PH02Gene24658
PH02Gene01713 PH02Gene13679 PH02Gene40871 PH02Gene40893 PH02Gene12568 PH02Gene06568 PH02Gene05945 PH02Gene48999 PH02Gene37936 PH02Gene45735 PH02Gene16383 PH02Gene44244 PH02Gene02211 PH02Gene34024 PH02Gene18950 PH02Gene45336 PH02Gene21026 PH02Gene19306 PH02Gene00141 PH02Gene37179 PH02Gene50863 PH02Gene10640 PH02Gene04764 PH02Gene21491 PH02Gene01813
PH02Gene13537 PH02Gene51307 PH02Gene25763 PH02Gene41708 PH02Gene19353 PH02Gene08206 PH02Gene21025 PH02Gene13944 PH02Gene00122 PH02Gene00657 PH02Gene18772 PH02Gene29407 PH02Gene38405 PH02Gene18770 PH02Gene16381 PH02Gene34687 PH02Gene37683 PH02Gene32243 PH02Gene09773 PH02Gene06872 PH02Gene43671 PH02Gene00123 PH02Gene28741 PH02Gene02305 PH02Gene21009
PH02Gene23726 PH02Gene26784 PH02Gene37679 PH02Gene24907 PH02Gene42309 PH02Gene04954 PH02Gene33736 PH02Gene43132 PH02Gene20459 PH02Gene51188 PH02Gene07497 PH02Gene21697 PH02Gene38927 PH02Gene40331 PH02Gene13577 PH02Gene40998 PH02Gene49990 PH02Gene32020 PH02Gene21832 PH02Gene11045 PH02Gene48283 PH02Gene34686 PH02Gene24909 PH02Gene24334 PH02Gene49072
PH02Gene39910 PH02Gene38145 PH02Gene16857 PH02Gene28562 PH02Gene20858 PH02Gene41350 PH02Gene38842 PH02Gene37588 PH02Gene09040 PH02Gene21732 PH02Gene33455 PH02Gene45702 PH02Gene36577 PH02Gene15335 PH02Gene43681 PH02Gene41876 PH02Gene37181 PH02Gene03578 PH02Gene35485 PH02Gene46103 PH02Gene35483 PH02Gene38810 PH02Gene32976 PH02Gene16162 PH02Gene09206
PH02Gene07443 PH02Gene27377 PH02Gene16388 PH02Gene38928 PH02Gene04185 PH02Gene46321 PH02Gene35826 PH02Gene34436 PH02Gene38322 PH02Gene18439 PH02Gene43599 PH02Gene34027 PH02Gene18592 PH02Gene10933 PH02Gene37590 PH02Gene21296 PH02Gene45452 PH02Gene30021 PH02Gene13535 PH02Gene13226 PH02Gene22924 PH02Gene48611 PH02Gene16393 PH02Gene03263 PH02Gene43364
PH02Gene12398 PH02Gene01258 PH02Gene46811 PH02Gene39698 PH02Gene28443 PH02Gene18771 PH02Gene36377 PH02Gene27713 PH02Gene37681 PH02Gene19493 PH02Gene12567 PH02Gene21988 PH02Gene38841 PH02Gene09415 PH02Gene10503 PH02Gene18579 PH02Gene06566

Solute transport > primary active transport > VHP PPase family (13):
- PH02Gene01693
- PH02Gene04787
- PH02Gene11184
- PH02Gene11665
- PH02Gene13883
- PH02Gene19952
- PH02Gene25318
- PH02Gene26349
- PH02Gene40325
- PH02Gene43768
- PH02Gene45879
- PH02Gene45988
- PH02Gene49100
